Organism: Nitrosopumilus zosterae. Proteins placed by automatic annotation (unreviewed entries).

Other members. Genes: NZNM25_06020 (A0A2S2KQK6)

Pathway: dimethylallyl diphosphate biosynthesis (isoprenoid biosynthesis) in Nitrosopumilus zosterae.
